MapMan bin: RNA processing > pre-mRNA splicing > spliceosome-associated non-snRNP MOS4-associated complex (MAC) > associated components > component SKIP/MAC6
Species: Trochodendron aralioides
Database: MapMan bin assignment (PLAZA 5.0)
Identifier: 16.2.5.2.2
Parent bin: RNA processing > pre-mRNA splicing > spliceosome-associated non-snRNP MOS4-associated complex (MAC) > associated components

Genes assigned to this bin (2):
- TAR626G0953
- TAR383G0759
